Organism: Pseudomonas simiae. Proteins placed by automatic annotation (unreviewed entries).

Sub-pathway: 1-deoxy-D-xylulose 5-phosphate from D-glyceraldehyde 3-phosphate and pyruvate
Step 1 of 1: 1-deoxy-D-xylulose-5-phosphate synthase (EC 2.2.1.7). Genes: dxs (PS417_25205, A0A1N7U4E9)
  D-glyceraldehyde 3-phosphate + pyruvate + H(+) = 1-deoxy-D-xylulose 5-phosphate + CO2 [RHEA:12605]

Pathway: 1-deoxy-D-xylulose 5-phosphate biosynthesis (metabolic intermediate biosynthesis) in Pseudomonas simiae.
